L-methionine biosynthesis via de novo pathway in Tieghemostelium lacteum

Class: Amino-acid biosynthesis. Proteins placed by automatic annotation (unreviewed entries).

Sub-pathway: L-methionine from L-homocysteine (MetH route)
Step 1 of 1: methionine synthase (EC 2.1.1.13). Genes: DLAC_04198 (A0A151ZSY0)
  (6S)-5-methyl-5,6,7,8-tetrahydrofolate + L-homocysteine = (6S)-5,6,7,8-tetrahydrofolate + L-methionine [RHEA:11172]

Not placed at a step:
Member: adenosylhomocysteinase (EC 3.13.2.1). Genes: DLAC_04050 (A0A151ZRV3)
  S-adenosyl-L-homocysteine + H2O = L-homocysteine + adenosine [RHEA:21708]
